N-acetylneuraminate degradation in Grallaria varia

Class: Amino-sugar metabolism. Proteins placed by automatic annotation (unreviewed entries).

Sub-pathway: D-fructose 6-phosphate from N-acetylneuraminate
Step 4 of 5: N-acetylglucosamine-6-phosphate deacetylase (EC 3.5.1.25). Genes: Amdhd2 (GRAVAR_R12957, A0A7K8ZEI0)
  N-acetyl-D-glucosamine 6-phosphate + H2O = D-glucosamine 6-phosphate + acetate [RHEA:22936]
